# Mismatch repair - Epilithonimonas vandammei
KEGG pathway eva03430
Organism: Epilithonimonas vandammei (Prokaryotes > Bacteria > Bacteroidota > Epilithonimonas)
Derived from the reference map by orthology, which does not show that the pathway is active here.
Only part of this genome's gene assignments is listed here.
Class: Genetic Information Processing > Replication and repair

[Genes]
  ligA (EIB75_04800): DNA ligase (NAD+) [K01972; EC 6.5.1.2]
  dnaN (EIB75_04715): DNA polymerase III subunit beta [K02338; EC 2.7.7.7]
  holA (EIB75_06005): DNA polymerase III subunit delta [K02340; EC 2.7.7.7]
  EIB75_04750: DNA polymerase III subunit delta' [K02341; EC 2.7.7.7]
  EIB75_08305: DNA polymerase III subunit epsilon [K02342; EC 2.7.7.7]
  dnaX (EIB75_07085): DNA polymerase III subunit gamma/tau [K02343; EC 2.7.7.7]
  mutS (EIB75_01000): DNA mismatch repair protein MutS [K03555]
  mutL (EIB75_11380): DNA mismatch repair protein MutL [K03572]
  EIB75_07660: ATP-dependent DNA helicase [K03657; EC 5.6.2.4]
  recJ (EIB75_02145): single-stranded-DNA-specific exonuclease [K07462; EC 3.1.-.-]
